Phosphatidylglycerol biosynthesis in Tuber magnatum

Class: Phospholipid metabolism. Proteins placed by automatic annotation (unreviewed entries).

Sub-pathway: phosphatidylglycerol from CDP-diacylglycerol
Step 1 of 2: CDP-diacylglycerol--glycerol-3-phosphate 1-phosphatidyltransferase (EC 2.7.8.5). Genes: C7212DRAFT_293900 (A0A317SUV4)
  a CDP-1,2-diacyl-sn-glycerol + sn-glycerol 3-phosphate = a 1,2-diacyl-sn-glycero-3-phospho-(1'-sn-glycero-3'-phosphate) + CMP + H(+) [RHEA:12593]
